Tyrosine metabolism in Actinomyces hongkongensis HKU8
Subsystem of AGORA2 Actinomyces hongkongensis HKU8, a genome-scale metabolic model of Actinomyces hongkongensis HKU8, version 2.01. It holds 3 reactions and 3 genes.

1. Arogenate dehydrogenase (NAD+) (L_AROND), EC 1.3.1.43
   L-Arogenate + NAD+ <-> CO2 + NADH + L-tyrosine  (cytosol)
   Genes: BH719_RS00295

2. Arogenate dehydrogenase (NADP+) (L_ARONR), EC 1.3.1.78
   L-Arogenate + NADP+ <-> CO2 + NADPH + L-tyrosine  (cytosol)
   Genes: BH719_RS00295

3. Tyrosine Transaminase (TYRTA), EC 2.6.1.1, 2.6.1.5, 2.6.1.57, 2.6.1.9
   2-Oxoglutarate + L-tyrosine <-> 3-(4-hydroxyphenyl)pyruvate + L-glutamate  (cytosol)
   Genes: BH719_RS08735 or (BH719_RS06010 and unknown gene)

Genes: BH719_RS00295, BH719_RS08735, BH719_RS06010